Organism: Flavobacterium fluvii. Proteins placed by automatic annotation (unreviewed entries).

Sub-pathway: heme A from heme O
Step 1 of 1: heme a synthase (EC 1.17.99.9). Genes: ctaA (SAMN05443549_105223, A0A1M5LIR6)
  Fe(II)-heme o + 2 A + H2O = Fe(II)-heme a + 2 AH2 [RHEA:63388]

Pathway: heme A biosynthesis (porphyrin-containing compound metabolism) in Flavobacterium fluvii.
